Protein biosynthesis > ribosome biogenesis > large ribosomal subunit (LSU) > LSU processome > pre-60S ribosomal subunit nuclear assembly > PES-BOP1-WDR12 (PeBoW) complex > component PES
Manihot esculenta, MapMan bin assignment (MapMan store resource 540)

Identifier: 17.1.2.2.1.10.1
Parent bin: Protein biosynthesis > ribosome biogenesis > large ribosomal subunit (LSU) > LSU processome > pre-60S ribosomal subunit nuclear assembly > PES-BOP1-WDR12 (PeBoW) complex

Genes assigned to this bin (1):
- LOC110605253 (pescadillo homolog)
